Organism: Hymenobacter persicinus. Proteins placed by automatic annotation (unreviewed entries).

Sub-pathway: pyridoxal 5'-phosphate from pyridoxine 5'-phosphate
Step 1 of 1: pyridoxal 5'-phosphate synthase (EC 1.4.3.5). Genes: pdxH (EWM57_03240, A0A4Q5LFG6)
  pyridoxine 5'-phosphate + O2 = pyridoxal 5'-phosphate + H2O2 [RHEA:15149]
  pyridoxamine 5'-phosphate + O2 + H2O = pyridoxal 5'-phosphate + H2O2 + NH4(+) [RHEA:15817]

Pathway: pyridoxal 5'-phosphate salvage (cofactor metabolism) in Hymenobacter persicinus.
